2497436.3 (emmamglass/ProbioticsAndWomensHealth): Glycerophospholipid metabolism
Organism: Enterobacter quasiroggenkampii
25 reactions and 26 genes.
The model file names no subsystems; reactions are grouped by the subsystem or pathway that their identifiers have in BiGG, VMH, KEGG or MetaCyc, so a group may be only a fragment of its pathway.
The model names genes by KEGG entries, such as ecls:LI67_003065. These are probably homologs, not this organism's own genes.

reaction | equation | compartment | EC | gene rule | PMID
Phsophatidyl-L-serine carboxy-lyase | ps_BS + H+ <=> CO2 + Phosphatidylethanolamine | cytosol | 4.1.1.65 | ecls:LI67_003065 or lst:LSS_02669 or tpar:AV541_04870 | -
S-Adenosyl-L-methionine:phosphatidylethanolamine N-methyltransferase | Phosphatidylethanolamine + S-Adenosyl-L-methionine <=> Phosphatidyl-N-methylethanolamine + S-Adenosyl-homocysteine + H+ | cytosol | 2.1.1.17 | htu:Htur_2676 | -
S-Adenosyl-L-Methionine:Phosphatidyl-N-Dimethylethanolamine N-Methyltransferase | Phosphatidyl-N-dimethylethanolamine + S-Adenosyl-L-methionine <=> Lecithin + S-Adenosyl-homocysteine + H+ | cytosol | 2.1.1.71 | htu:Htur_2676 | -
Phosphatidyl-N-Methylethanolamine N-Methyltransferase | S-Adenosyl-L-methionine + Phosphatidyl-N-methylethanolamine <=> S-Adenosyl-homocysteine + H+ + Phosphatidyl-N-dimethylethanolamine | cytosol | 2.1.1.71 | htu:Htur_2676 | -
Phosphatidylcholine 2-acylhydrolase | H2O + Lecithin <=> 2-Lysolecithin + Fatty acid + H+ | cytosol | 3.1.1.4 | lni:CWR52_13570 | -
2-Lysophosphatidylcholine Acylhydrolase | H2O + 2-Lysolecithin <=> Carboxylic acid + H+ + Glycerophosphocholine | cytosol | 3.1.1.5 | aym:YM304_37040 | -
Phosphatidylserine 1-acylhydrolase | H2O + ps_BS <=> 2-Acyl-sn-glycero-3-phosphoserine + Carboxylic acid + H+ | cytosol | 3.1.1.32 | lni:CWR52_13570 | -
Phosphatidylethanolamine 2-acylhydrolase | H2O + Phosphatidylethanolamine <=> L-2-Lysophosphatidylethanolamine + Carboxylic acid + H+ | cytosol | 3.1.1.4 | lni:CWR52_13570 | -
Phosphatidylethanolamine 1-acylhydrolase | H2O + Phosphatidylethanolamine <=> L-1-Lysophosphatidylethanolamine + Carboxylic acid + H+ | cytosol | 3.1.1.32 | lni:CWR52_13570 | -
L-2-Lysophosphatidylethanolamine aldehydohydrolase | L-1-Lysophosphatidylethanolamine + H2O <=> Carboxylic acid + H+ + Glycerophosphoethanolamine | cytosol | 3.1.1.5 | aym:YM304_37040 | -
1-Acyl-sn-glycero-3-phosphoethanolamine aldehydohydrolase | H2O + L-2-Lysophosphatidylethanolamine <=> Carboxylic acid + H+ + Glycerophosphoethanolamine | cytosol | 3.1.1.5 | aym:YM304_37040 | -
Glycerophosphodiester phosphodiesterase (Glycerophosphoethanolamine) | Glycerophosphoethanolamine + H2O => Glycerol-3-phosphate + Aminoethanol + H+ | cytosol | 3.1.4.2, 3.1.4.46 | lni:CWR52_19690 or ecls:LI67_002380 | -
CDPdiacylglycerol:sn-glycerol-3-phosphate 3-phosphatidyltransferase | CDP-diacylglycerol + Glycerol-3-phosphate <=> Phosphatidylglycerophosphate + CMP + H+ | cytosol | 2.7.8.5 | ekb:BFV64_14080 or vfi:VF_A0094 | -
Phosphatidylglycerophosphate phosphohydrolase | H2O + Phosphatidylglycerophosphate <=> Phosphate + Phosphatidylglycerol | cytosol | 3.1.3.27 | ecls:LI67_013400 or lni:CWR52_18265 or lni:CWR52_13945 | -
cardiolipin synthase | 2 Phosphatidylglycerol <=> Cardiolipin + Glycerol | cytosol | 2.7.8.- | msao:MYCSP_10250 or caba:SBC2_45820 or xph:XppCFBP6546_13635 or ecln:ECNIH4_10200 or lni:CWR52_05515 | -
RXN-6841 | FAD + Glycerol-3-phosphate <=> Glycerone-phosphate + FADH2 | cytosol | 1.1.5.3, 1.1.99.5 | eau:DI57_20025 or ecls:LI67_016475 or lni:CWR52_19675 or lni:CWR52_19680 | -
1.1.1.8-RXN | NAD + Glycerol-3-phosphate <=> NADH + H+ + Glycerone-phosphate | cytosol | 1.1.1.8, 1.1.1.94 | lni:CWR52_11910 | -
Glycerol-3-Phosphate Dehydrogenase (Nad(P)+)-(Nadp) | NADP + Glycerol-3-phosphate <=> NADPH + H+ + Glycerone-phosphate | cytosol | 1.1.1.94 | lni:CWR52_11910 | -
Phosphatidylethanolamine phosphatidohydrolase | H2O + Phosphatidylethanolamine <=> H+ + Aminoethanol + 1,2-diacyl-sn-glycerol 3-phosphate | cytosol | 3.1.4.4 | pfg:AB870_00235 | -
CTP:phosphatidate cytidyltransferase | CTP + 1,2-diacyl-sn-glycerol 3-phosphate <=> PPi + CDP-diacylglycerol | cytosol | 2.7.7.41 | ecls:LI67_005030 | -
CDPdiacylglycerol phosphatidylhydrolase | H2O + CDP-diacylglycerol <=> CMP + 2 H+ + 1,2-diacyl-sn-glycerol 3-phosphate | cytosol | 3.6.1.26 | enc:ECL_05059 | -
Phosphatidylcholine phosphatidohydrolase | H2O + Lecithin <=> H+ + Choline + 1,2-diacyl-sn-glycerol 3-phosphate | cytosol | 3.1.4.4 | pfg:AB870_00235 | -
Sn-Glycero-3-Phosphocholine Glycerophosphohydrolase | Glycerophosphocholine + H2O => Choline + H+ + Glycerol-3-phosphate | cytosol | 3.1.4.2, 3.1.4.46 | lni:CWR52_19690 or ecls:LI67_002380 | -
2-Acyl-sn-glycero-3-phosphocholine acylhydrolase | H2O + 3-Lysolecithin <=> H+ + Glycerophosphocholine + Fatty acid | cytosol | 3.1.1.5 | aym:YM304_37040 | -
Phosphatidylcholine 1-acylhydrolase | H2O + Lecithin <=> 3-Lysolecithin + H+ + Fatty acid | cytosol | 3.1.1.32 | lni:CWR52_13570 | -